Pentose and glucuronate interconversions in Clostridium citroniae WAL 17108
Subsystem of AGORA2 Clostridium citroniae WAL 17108, a genome-scale metabolic model of Clostridium citroniae WAL 17108, version 2.01. It holds 18 reactions and 34 genes.

reaction | equation | compartment | EC | gene rule | PMID
A5PISO: arabinose-5-phosphate isomerase | D-ribulose 5-phosphate(2-) <-> D-Arabinose 5-phosphate | cytosol | 5.3.1.13 | g.27477.CDS.1671 | -
ABTOXy: L-arabinitol:NADP oxidoreductase | L-arabinitol + Nicotinamide adenine dinucleotide phosphate <-> L-arabinose + proton + Nicotinamide adenine dinucleotide phosphate - reduced | cytosol | 1.1.1.21 | g.27477.CDS.5070 | -
ARAI: L-arabinose isomerase | L-arabinose <-> L-Ribulose | cytosol | 5.3.1.4 | g.27477.CDS.4523 or (g.27477.CDS.3970 or g.27477.CDS.5058 or g.27477.CDS.1355 or g.27477.CDS.5430) | -
DRIBI: D ribose aldose ketose isomerase | D-ribose <-> D-ribulose | cytosol | - | g.27477.CDS.4124 | -
GUI1: glucuronate isomerase (D-glucuronate) | D-glucuronate <-> D-Fructuronate | cytosol | 5.3.1.12 | g.27477.CDS.396 or g.27477.CDS.3747 or g.27477.CDS.2841 | -
MANAO: Mannonate oxidoreductase | D-Mannonate + Nicotinamide adenine dinucleotide <-> D-Fructuronate + proton + Nicotinamide adenine dinucleotide - reduced | cytosol | 1.1.1.57 | g.27477.CDS.2456 or g.27477.CDS.1524 or g.27477.CDS.2807 or g.27477.CDS.87 | -
GUI2: glucuronate isomerase (D-galacturonate) | D-Galacturonate <-> D-Tagaturonate | cytosol | 5.3.1.12 | g.27477.CDS.396 or g.27477.CDS.2841 or g.27477.CDS.3747 | -
TAGURr: tagaturonate reductase | D-Altronate + Nicotinamide adenine dinucleotide <-> proton + Nicotinamide adenine dinucleotide - reduced + D-Tagaturonate | cytosol | 1.1.1.58 | g.27477.CDS.5286 | -
LCARR: lacaldehyde reductase (R-propane-1,2-diol forming) | proton + (R)-lactaldehyde + Nicotinamide adenine dinucleotide - reduced <-> (R)-propane-1,2-diol + Nicotinamide adenine dinucleotide | cytosol | 1.1.1.77 | g.27477.CDS.1859 | -
MNNH: D-mannonate hydrolyase | D-Mannonate -> 2-Dehydro-3-deoxy-D-gluconate + Water | cytosol | 4.2.1.8 | g.27477.CDS.3402 or g.27477.CDS.2526 or g.27477.CDS.1646 or g.27477.CDS.5249 or g.27477.CDS.4840 | -
DDGLK: 2-dehydro-3-deoxygluconokinase | 2-Dehydro-3-deoxy-D-gluconate + ATP -> 2-Dehydro-3-deoxy-D-gluconate 6-phosphate + ADP + proton | cytosol | 2.7.1.178, 2.7.1.45 | 742733.3.peg.2084 or 742733.3.peg.425 or 742733.3.peg.426 | -
RB5PE: L-ribulose-5-phosphate 3-epimerase | L-Ribulose 5-phosphate <-> L-Xylulose 5-phosphate | cytosol | 5.1.3.22, 5.-.-.- | 742733.3.157_38.peg | -
RBP4E: L-ribulose-phosphate 4-epimerase | L-Ribulose 5-phosphate <-> D-xylulose 5-phosphate(2-) | cytosol | 5.1.3.4 | (g.27477.CDS.868 or g.27477.CDS.4688) or g.27477.CDS.2105 | -
RMK2: Rhamnulokinase | ATP + L-xylulose <-> ADP + proton + L-Xylulose 1-phosphate | cytosol | 2.7.1.5 | g.27477.CDS.1918 | -
UDPGDr: UDPglucoseNAD+ oxidoreductase | Water + 2 Nicotinamide adenine dinucleotide + UDPglucose <-> 3 proton + 2 Nicotinamide adenine dinucleotide - reduced + UDP-D-glucuronate | cytosol | 1.1.1.22 | g.27477.CDS.3790 or g.27477.CDS.2017 | -
XYLI1: xylose isomerase | aldehydo-D-xylose <-> D-xylulose | cytosol | 5.3.1.5 | g.27477.CDS.6208 | -
3DGUR: 3-Dehydro-L-gulonate:NAD+ 2-oxidoreductase | 3-dehydro-L-gulonate + Nicotinamide adenine dinucleotide phosphate <-> (4R,5S)-4,5,6-trihydroxy-2,3-dioxohexanoate + proton + Nicotinamide adenine dinucleotide phosphate - reduced | cytosol | 1.1.1.130 | g.27477.CDS.4820 or g.27477.CDS.4820 | -
DOGULNR: 2,3 dioxo-L-gulonate reductase | (4R,5S)-4,5,6-trihydroxy-2,3-dioxohexanoate + proton + Nicotinamide adenine dinucleotide - reduced -> 3-dehydro-L-gulonate + Nicotinamide adenine dinucleotide | cytosol | 1.1.1.- | g.27477.CDS.4820 or g.27477.CDS.4820 | -